Novobiocin biosynthesis - Mycobacterium kubicae
KEGG pathway mku00401
Organism: Mycobacterium kubicae (Prokaryotes > Bacteria > Actinomycetota > Mycobacterium)
The steps and any description are KEGG's general ones. This genome's genes are matched to them by orthology.
Class: Metabolism > Biosynthesis of other secondary metabolites

Reactions
  L-Tyrosine <=> 3-(4-Hydroxyphenyl)pyruvate. L-Tyrosine + 2-Oxoglutarate <=> 3-(4-Hydroxyphenyl)pyruvate + L-Glutamate (R00734, EC 2.6.1.9). Catalysed by histidinol-phosphate aminotransferase: I2456_11895, I2456_27275.
  Prephenate => 3-(4-Hydroxyphenyl)pyruvate. Prephenate + NAD+ <=> 3-(4-Hydroxyphenyl)pyruvate + CO2 + NADH + H+ (R01728, EC 1.3.1.12). Catalysed by prephenate dehydrogenase: I2456_27015.
